Organism: Methyloceanibacter stevinii. Proteins placed by automatic annotation (unreviewed entries).

Sub-pathway: spermidine from putrescine
Step 1 of 1: spermidine synthase (EC 2.5.1.16). Genes: speE (AUC70_01405, A0A1E3VPZ0)
  S-adenosyl 3-(methylsulfanyl)propylamine + putrescine = S-methyl-5'-thioadenosine + spermidine + H(+) [RHEA:12721]

Pathway: spermidine biosynthesis (amine and polyamine biosynthesis) in Methyloceanibacter stevinii.
